# Drug metabolism - other enzymes - Tyto alba (Barn owl)
KEGG pathway tala00983
Organism: Tyto alba (Barn owl) (Eukaryotes > Animals > Birds > Strigiformes)
Genes are placed on KEGG's reference pathway by orthology. The organism may not use every step.
Class: Metabolism > Xenobiotics biodegradation and metabolism

## Reactions
  Capecitabine (JAN/USP/INN) => 5'-Deoxy-5-fluorocytidine. Capecitabine + H2O <=> 5'-Deoxy-5-fluorocytidine + 1-Pentanol + CO2 (R08220, EC 3.1.1.1). Catalysed by carboxylesterase 1: 104367374; carboxylesterase 2: 104367373.
  5'-Deoxy-5-fluorocytidine => Doxifluridine (JP19/INN). 5'-Deoxy-5-fluorocytidine + H2O <=> 5'-Deoxy-5-fluorouridine + Ammonia (R08221, EC 3.5.4.5). Catalysed by cytidine deaminase: CDA (104359242); cytidine deaminase: CDADC1 (104357315).
  Fluorouracil (JP19/USP/INN) => 5,6-Dihydro-5-fluorouracil. 5-FU + NADPH + H+ <=> 5,6-Dihydro-5-fluorouracil + NADP+ (R08226, EC 1.3.1.2). Catalysed by dihydropyrimidine dehydrogenase (NADP+): DPYD (104359316).
  5,6-Dihydro-5-fluorouracil => alpha-Fluoro-beta-ureidopropionic acid. 5,6-Dihydro-5-fluorouracil + H2O <=> alpha-Fluoro-beta-ureidopropionic acid (R08227, EC 3.5.2.2). Catalysed by dihydropyrimidinase: DPYS (104359027).
  alpha-Fluoro-beta-ureidopropionic acid => alpha-Fluoro-beta-alanine. alpha-Fluoro-beta-ureidopropionic acid + H2O <=> alpha-Fluoro-beta-alanine + CO2 + Ammonia (R08228, EC 3.5.1.6). Catalysed by beta-ureidopropionase: UPB1 (104360523).
  Fluorouracil (JP19/USP/INN) <=> 5-Fluorouridine. 5-FU + alpha-D-Ribose 1-phosphate <=> 5-Fluorouridine + Orthophosphate (R08229, EC 2.4.2.3). Catalysed by uridine phosphorylase: UPP1 (104357618), UPP2 (104363455).
  5-Fluorouridine => 5-Fluorouridine monophosphate. 5-Fluorouridine + ATP <=> 5-Fluorouridine monophosphate + ADP (R08232, EC 2.7.1.48). Catalysed by uridine kinase: UCK1 (104356286), UCK2 (104368070), UCKL1 (104368392), 116965195.
  5-Fluorouridine monophosphate => 5-Fluorouridine diphosphate. ATP + 5-Fluorouridine monophosphate <=> ADP + 5-Fluorouridine diphosphate (R11891, EC 2.7.4.14). Catalysed by UMP-CMP kinase: CMPK1 (104366183).
  5-Fluorouridine diphosphate => 5-Fluorodeoxyuridine diphosphate. 5-Fluorodeoxyuridine diphosphate + Thioredoxin disulfide + H2O <=> 5-Fluorouridine diphosphate + Thioredoxin (R11893, EC 1.17.4.1). Catalysed by ribonucleoside-diphosphate reductase subunit M1: RRM1 (104355945); ribonucleoside-diphosphate reductase subunit M2: RRM2 (104367020), RRM2B (104367236).
  5-Fluorodeoxyuridine diphosphate => 5-Fluorodeoxyuridine triphosphate. ATP + 5-Fluorodeoxyuridine diphosphate <=> ADP + 5-Fluorodeoxyuridine triphosphate (R11895, EC 2.7.4.6). Catalysed by nucleoside-diphosphate kinase: NME6 (104356122), NME7 (104365950), 104367287, 116962205, NME3 (116963003).
  5-Fluorodeoxyuridine triphosphate => 5-Fluorodeoxyuridine monophosphate. 5-Fluorodeoxyuridine triphosphate + H2O <=> 5-Fluorodeoxyuridine monophosphate + Diphosphate (R11896, EC 3.6.1.23). Catalysed by dUTP diphosphatase: DUT (104368751), 116959944, 116960453, 122154710.
  5-Fluorodeoxyuridine monophosphate => 5-Fluorodeoxyuridine diphosphate. ATP + 5-Fluorodeoxyuridine monophosphate <=> ADP + 5-Fluorodeoxyuridine diphosphate (R11892, EC 2.7.4.14). Catalysed by UMP-CMP kinase: CMPK1.
  5-Fluorouridine diphosphate => 5-Fluorouridine triphosphate. ATP + 5-Fluorouridine diphosphate <=> ADP + 5-Fluorouridine triphosphate (R11894, EC 2.7.4.6). Catalysed by nucleoside-diphosphate kinase: NME6, NME7, 104367287, 116962205, NME3.
  Floxuridine (USP/INN) => 5-Fluorodeoxyuridine monophosphate. 5-Fluorodeoxyuridine + ATP <=> 5-Fluorodeoxyuridine monophosphate + ADP (R08233, EC 2.7.1.21). Catalysed by thymidine kinase: TK1 (104355990), TK2 (104362060).
  Fluorouracil (JP19/USP/INN) => 5-Fluorouridine monophosphate. 5-FU + 5-Phospho-alpha-D-ribose 1-diphosphate <=> 5-Fluorouridine monophosphate + Diphosphate (R08231, EC 2.4.2.10). Catalysed by uridine monophosphate synthetase: UMPS (104356072).
  Mercaptopurine (INN) => 6-Thiourate. 6-Mercaptopurine + 2 H2O + 2 Oxygen <=> 6-Thiourate + 2 Hydrogen peroxide (R08235, EC 1.17.3.2). Catalysed by xanthine dehydrogenase/oxidase: XDH (104360092).
  Mercaptopurine (INN) => 6-Methylmercaptopurine. 6-Mercaptopurine + S-Adenosyl-L-methionine <=> 6-Methylmercaptopurine + S-Adenosyl-L-homocysteine (R08236, EC 2.1.1.67). Catalysed by thiopurine S-methyltransferase: TPMT (104360416).
  6-Methylmercaptopurine => 6-Methylthiopurine 5'-monophosphate ribonucleotide. 6-Methylmercaptopurine + 5-Phospho-alpha-D-ribose 1-diphosphate <=> 6-Methylthiopurine 5'-monophosphate ribonucleotide + Diphosphate (R08238, EC 2.4.2.8). Catalysed by hypoxanthine phosphoribosyltransferase: 104356774, HPRT1 (104360736).
  Mercaptopurine (INN) => 6-Thioinosine-5'-monophosphate. 6-Mercaptopurine + 5-Phospho-alpha-D-ribose 1-diphosphate <=> 6-Thioinosine-5'-monophosphate + Diphosphate (R08237, EC 2.4.2.8). Catalysed by hypoxanthine phosphoribosyltransferase: 104356774, HPRT1.
  6-Thioinosine-5'-monophosphate => 6-Methylthiopurine 5'-monophosphate ribonucleotide. 6-Thioinosine-5'-monophosphate + S-Adenosyl-L-methionine <=> 6-Methylthiopurine 5'-monophosphate ribonucleotide + S-Adenosyl-L-homocysteine (R08239, EC 2.1.1.67). Catalysed by thiopurine S-methyltransferase: TPMT.
  6-Thioinosine-5'-monophosphate => 6-Thioxanthine 5'-monophosphate. 6-Thioinosine-5'-monophosphate + NAD+ + H2O <=> 6-Thioxanthine 5'-monophosphate + NADH + H+ (R08240, EC 1.1.1.205). Catalysed by IMP dehydrogenase: IMPDH2 (104366669).
  6-Thioxanthine 5'-monophosphate => 6-Thioguanosine monophosphate. 6-Thioxanthine 5'-monophosphate + ATP + L-Glutamine + H2O <=> 6-Thioguanosine monophosphate + AMP + Diphosphate + L-Glutamate (R08244, EC 6.3.5.2). Catalysed by GMP synthase (glutamine-hydrolysing): GMPS (104364093).
  6-Thioguanosine monophosphate => 6-Methylthioguanosine monophosphate. 6-Thioguanosine monophosphate + S-Adenosyl-L-methionine <=> 6-Methylthioguanosine monophosphate + S-Adenosyl-L-homocysteine (R08246, EC 2.1.1.67). Catalysed by thiopurine S-methyltransferase: TPMT.
  6-Mercaptopurine ribonucleoside triphosphate => 6-Thioinosine-5'-monophosphate. 6-Mercaptopurine ribonucleoside triphosphate + H2O <=> 6-Thioinosine-5'-monophosphate + Diphosphate (R08243, EC 3.6.1.66). Catalysed by XTP/dITP diphosphohydrolase: ITPA (104358973).
  Tioguanine (INN) => 6-Thioguanosine monophosphate. Thioguanine + 5-Phospho-alpha-D-ribose 1-diphosphate <=> 6-Thioguanosine monophosphate + Diphosphate (R08245, EC 2.4.2.8). Catalysed by hypoxanthine phosphoribosyltransferase: 104356774, HPRT1.
  Isoniazid (JP19/USP/INN) => N-Acetylisoniazid. Acetyl-CoA + Isoniazid <=> CoA + N-Acetylisoniazid (R08248, EC 2.3.1.5). Catalysed by arylamine N-acetyltransferase: 104357345, 104357346, 104357347.
  N-Acetylisoniazid => Isonicotinic acid + Acetylhydrazine. N-Acetylisoniazid + H2O <=> Acetylhydrazine + Isonicotinic acid (R08249, EC 3.1.1.1). Catalysed by carboxylesterase 1: 104367374.
  Acetylhydrazine => N,N'-Diacetylhydrazine. Acetyl-CoA + Acetylhydrazine <=> CoA + N,N'-Diacetylhydrazine (R08250, EC 2.3.1.5). Catalysed by arylamine N-acetyltransferase: 104357345, 104357346, 104357347.
  Hydrazine => Acetylhydrazine. Acetyl-CoA + Hydrazine <=> CoA + Acetylhydrazine (R11902, EC 2.3.1.5). Catalysed by arylamine N-acetyltransferase: 104357345, 104357346, 104357347.
  Hepatotoxins => R-S-Glutathione. Hepatotoxins + Glutathione <=> R-S-Glutathione (R11905, EC 2.5.1.18). Catalysed by glutathione S-transferase: GSTT2B (104355766), GSTO1 (104356302), 104356313, MGST1 (104357091), GSTT4 (104358178), MGST2 (104360158), 104361414, 104361415, 104361416, MGST3 (104368446), 116960224, 116960225.
  Isoniazid (JP19/USP/INN) => Hydrazine + Isonicotinic acid. Isoniazid + H2O <=> Isonicotinic acid + Hydrazine (R08251, EC 3.1.1.1). Catalysed by carboxylesterase 1: 104367374.
  Irinotecan (INN) => SN-38. Irinotecan + H2O <=> SN-38 + 1,4'-Bipiperidine-1'-carboxylic acid (R08255, EC 3.1.1.1). Catalysed by carboxylesterase 1: 104367374; carboxylesterase 2: 104367373.
  SN-38 => SN38 glucuronide. SN-38 + UDP-glucuronate <=> SN38 glucuronide + UDP (R08259, EC 2.4.1.17). Catalysed by glucuronosyltransferase: 104359468, 104360199.
  SN38 glucuronide => SN-38. SN38 glucuronide + H2O <=> SN-38 + D-Glucuronate (R08260, EC 3.2.1.31). Catalysed by beta-glucuronidase: GUSB (104360174).
  NPC => SN-38. NPC + H2O <=> SN-38 + 4-Amino-1-piperidinecarboxylic acid (R08258, EC 3.1.1.1). Catalysed by carboxylesterase 1: 104367374; carboxylesterase 2: 104367373.
  Isoniazid (JP19/USP/INN) => Isonicotinoyl radical. Isoniazid + Hydrogen peroxide <=> Isonicotinoyl radical + Diimine + 2 H2O (R11906, EC 1.11.2.2). Catalysed by myeloperoxidase: 104366892, 104366894.

## Compounds on the reference map, across all species
NAD+; NADP+; R-S-Glutathione; 6-Mercaptopurine; 5-Fluorodeoxyuridine monophosphate; 6-Thioinosine-5'-monophosphate; Hydrazine; Fluoroacetate; Azathioprine; Isoniazid; Isonicotinic acid; Acetylhydrazine; N-Acetylisoniazid; Thioguanine; 5-FU; SN-38; SN38 glucuronide; 5-Fluorodeoxyuridine; Capecitabine; Tegafur; 5'-Deoxy-5-fluorouridine; Carmofur; APC; NPC; 6-Thiourate; 6-Methylmercaptopurine; 6-Methylthiopurine 5'-monophosphate ribonucleotide; 6-Mercaptopurine ribonucleoside 5'-diphosphate; 6-Mercaptopurine ribonucleoside triphosphate; 6-Thioxanthine 5'-monophosphate; 6-Thioguanosine monophosphate; 6-Methylthioguanosine monophosphate; 1-Methyl-4-nitroimidazole; N,N'-Diacetylhydrazine; Isonicotinylglycine; Isoniazid pyruvate; Isoniazid alpha-ketoglutaric acid; 5,6-Dihydro-5-fluorouracil; alpha-Fluoro-beta-ureidopropionic acid; alpha-Fluoro-beta-alanine; 5-Fluorouridine; 5-Fluorouridine monophosphate; 5'-Deoxy-5-fluorocytidine; Irinotecan; 5-Fluorouridine diphosphate; 5-Fluorouridine triphosphate; 5-Fluorodeoxyuridine diphosphate; 5-Fluorodeoxyuridine triphosphate; Isonicotinoyl radical; Hepatotoxins; Isonicotinoyl-NAD adduct; Isonicotinoyl-NADP adduct
